Pathway: Monobactam biosynthesis - Pedobacter gandavensis
KEGG pathway pgj00261
Organism: Pedobacter gandavensis (Prokaryotes > Bacteria > Bacteroidota > Pedobacter)
The steps and any description are KEGG's general ones. This genome's genes are matched to them by orthology.
Class: Metabolism > Biosynthesis of other secondary metabolites

Reactions:
  L-Aspartate => 4-Phospho-L-aspartate. ATP + L-Aspartate <=> ADP + 4-Phospho-L-aspartate (R00480, EC 2.7.2.4). Catalysed by aspartate kinase: QG516_08065, QG516_24435; bifunctional aspartokinase / homoserine dehydrogenase 1: thrA (QG516_12750).
  Sulfate => Adenylyl sulfate. ATP + Sulfate <=> Diphosphate + Adenylyl sulfate (R00529, EC 2.7.7.4). Catalysed by sulfate adenylyltransferase subunit 1: QG516_09070; sulfate adenylyltransferase subunit 2: cysD (QG516_09075).
  Pyruvate + L-Aspartate 4-semialdehyde => (2S,4S)-4-Hydroxy-2,3,4,5-tetrahydrodipicolinate. L-Aspartate 4-semialdehyde + Pyruvate <=> (2S,4S)-4-Hydroxy-2,3,4,5-tetrahydrodipicolinate + H2O (R10147, EC 4.3.3.7). Catalysed by 4-hydroxy-tetrahydrodipicolinate synthase: dapA (QG516_10215), QG516_23730.
  (2S,4S)-4-Hydroxy-2,3,4,5-tetrahydrodipicolinate => 2,3,4,5-Tetrahydrodipicolinate. 2,3,4,5-Tetrahydrodipicolinate + NAD+ + H2O <=> (2S,4S)-4-Hydroxy-2,3,4,5-tetrahydrodipicolinate + NADH + H+ (R04198, EC 1.17.1.8). Catalysed by 4-hydroxy-tetrahydrodipicolinate reductase: dapB (QG516_11465).
  (2S,4S)-4-Hydroxy-2,3,4,5-tetrahydrodipicolinate => 2,3,4,5-Tetrahydrodipicolinate. 2,3,4,5-Tetrahydrodipicolinate + NADP+ + H2O <=> (2S,4S)-4-Hydroxy-2,3,4,5-tetrahydrodipicolinate + NADPH + H+ (R04199, EC 1.17.1.8). Catalysed by 4-hydroxy-tetrahydrodipicolinate reductase: dapB.

Other genes on the map:
  QG516_11980: aspartate-semialdehyde dehydrogenase [K00133; EC 1.2.1.11]
